Arginine and proline metabolism in Rahnella aquatilis CIP 78 65 ATCC 33071
Subsystem of AGORA2 Rahnella aquatilis CIP 78 65 ATCC 33071, a genome-scale metabolic model of Rahnella aquatilis CIP 78 65 ATCC 33071, version 2.01. It holds 30 reactions and 39 genes.

reaction | equation | compartment | EC | gene rule | PMID
5-deoxyadenosine nuclosidase | 5-Deoxyadenosine + Water => 5-deoxyribose + Adenine | cytosol | - | - | -
acetylglutamate kinase | N-acetyl-L-glutamate(2-) + ATP => N-acetyl-L-gamma-glutamyl phosphate(3-) + ADP | cytosol | 2.7.2.8 | RAHAQ2_RS21270 | -
acetylornithine transaminase | N(2)-acetyl-L-ornithine + 2-Oxoglutarate <=> 2-acetamido-5-oxopentanoate + L-glutamate | cytosol | 2.6.1.11 | RAHAQ2_RS01450 | -
glutamate 5-kinase | ATP + L-glutamate => ADP + L-Glutamate 5-phosphate | cytosol | 2.7.2.11 | RAHAQ2_RS04965 | -
Glutamate-5-semialdehyde dehydrogenase, reversible | L-Glutamate 5-phosphate + proton + Nicotinamide adenine dinucleotide phosphate - reduced <=> L-Glutamate 5-semialdehyde + Nicotinamide adenine dinucleotide phosphate + hydrogenphosphate | cytosol | 1.2.1.41 | RAHAQ2_RS04970 | -
Adenosylmethionine Decarboxylase | S-Adenosyl-L-methionine + proton => S-Adenosylmethioninamine + Carbon dioxide | cytosol | 4.1.1.50 | RAHAQ2_RS18200 | -
allophanate hydrolase | Allophanate + Water + 3 proton => 2 Carbon dioxide + 2 Ammonium | cytosol | 3.5.1.54 | RAHAQ2_RS00475 or (RAHAQ2_RS15405 and RAHAQ2_RS15410) | -
Arginine deiminase | L-arginine + Water => L-citrulline + Ammonium | cytosol | 3.5.3.6 | RAHAQ2_RS19245 | -
arginine decarboxylase | L-arginine + proton => agmatinium(2+) + Carbon dioxide | cytosol | 4.1.1.19 | RAHAQ2_RS17405 | -
Agmantine deiminase | agmatinium(2+) + Water => N-Carbamoylputrescine + Ammonium | cytosol | 3.5.3.12 | RAHAQ2_RS04750 | -
N-Carbamoylputrescine amidase | Water + 2 proton + N-Carbamoylputrescine => Carbon dioxide + Ammonium + Putrescine | cytosol | 3.5.1.53 | - | -
Arginine succinyltransferase | L-arginine + Succinyl-CoA => Coenzyme A + proton + N2-Succinyl-L-arginine | cytosol | 2.3.1.109 | RAHAQ2_RS08510 | -
Succinylarginine dihydrolase | 2 Water + 2 proton + N2-Succinyl-L-arginine => Carbon dioxide + 2 Ammonium + N2-Succinyl-L-ornithine | cytosol | 2.6.1.69 | RAHAQ2_RS08520 | -
Succinylornithine transaminase | 2-Oxoglutarate + N2-Succinyl-L-ornithine => L-glutamate + N2-Succinyl-L-glutamate 5-semialdehyde | cytosol | 2.6.1.81 | RAHAQ2_RS08505 | -
Succinylglutamic semialdehyde dehydrogenase | Water + Nicotinamide adenine dinucleotide + N2-Succinyl-L-glutamate 5-semialdehyde => 2 proton + Nicotinamide adenine dinucleotide - reduced + N2-Succinyl-L-glutamate | cytosol | 1.2.1.71 | RAHAQ2_RS08515 | -
Succinylglutamate desuccinylase | Water + N2-Succinyl-L-glutamate => L-glutamate + Succinate | cytosol | 3.5.1.96 | RAHAQ2_RS08525 | -
Carbamate kinase | ATP + Carbon dioxide + Ammonium <=> ADP + Carbamoyl phosphate + 2 proton | cytosol | 2.7.2.2 | RAHAQ2_RS01555 or RAHAQ2_RS19250 | -
L-Erythro-4-Hydroxyglutamate:2-Oxoglutarate Aminotransferase | 2-Oxoglutarate + erythro-4-hydroxy-L-glutamate(1-) => 4-hydroxy-2-oxoglutarate(2-) + L-glutamate | cytosol | 2.6.1.1 | RAHAQ2_RS17855 or RAHAQ2_RS07665 or RAHAQ2_RS08475 or RAHAQ2_RS03880 or RAHAQ2_RS06235 or RAHAQ2_RS09520 or RAHAQ2_RS08785 or RAHAQ2_RS15735 or RAHAQ2_RS15105 or RAHAQ2_RS24445 or RAHAQ2_RS00195 | -
2-dehydro-3-deoxy-phosphogluconate aldolase | 4-hydroxy-2-oxoglutarate(2-) <=> glyoxylate + Pyruvate | cytosol | 4.1.2.14 | RAHAQ2_RS10360 and RAHAQ2_RS10360 | -
methylthioadenosine nucleosidase | 5-Methylthioadenosine + Water => 5-Methylthio-D-ribose + Adenine | cytosol | 3.2.2.16 | RAHAQ2_RS17955 and RAHAQ2_RS17955 | -
5-methylthioribose kinase | 5-Methylthio-D-ribose + ATP => 5-Methylthio-5-deoxy-D-ribose 1-phosphate + ADP + proton | cytosol | 2.7.1.100 | RAHAQ2_RS04905 | -
5-Methylthioribose-1-Phosphate Isomerase | 5-Methylthio-5-deoxy-D-ribose 1-phosphate <=> 5-Methylthio-5-deoxy-D-ribulose 1-phosphate | cytosol | 5.3.1.23 | RAHAQ2_RS04900 | -
5-Methylthio-5-Deoxy-D-Ribulose 1-Phosphate Dehydratase | 5-Methylthio-5-deoxy-D-ribulose 1-phosphate => 2,3-diketo-5-methylthio-1-phosphopentane + Water | cytosol | 4.2.1.109 | RAHAQ2_RS04870 | -
ornithine cyclodeaminase | Ornithine => Ammonium + L-proline | cytosol | 4.3.1.12 | RAHAQ2_RS24220 or RAHAQ2_RS11725 | -
L-ProlineNADP+ 5-oxidoreductase | Nicotinamide adenine dinucleotide phosphate + L-proline <=> 1-Pyrroline-5-carboxylate + 2 proton + Nicotinamide adenine dinucleotide phosphate - reduced | cytosol | 1.5.1.2 | RAHAQ2_RS17490 | -
L-ProlineNAD+ 5-Oxidoreductase | Nicotinamide adenine dinucleotide + L-proline => 1-Pyrroline-5-carboxylate + 2 proton + Nicotinamide adenine dinucleotide - reduced | cytosol | 1.5.1.2, 1.5.99.8 | RAHAQ2_RS17490 | -
Proline Dehydrogenase | Flavin adenine dinucleotide oxidized + L-proline => 1-Pyrroline-5-carboxylate + Flavin adenine dinucleotide reduced + proton | cytosol | 1.5.-.-, 1.5.99.8 | RAHAQ2_RS12225 | -
Proline dehydrogenase (trans-4-Hydroxy-L-proline) | trans-4-hydroxy-L-proline + Flavin adenine dinucleotide oxidized <=> L-1-Pyrroline-3-hydroxy-5-carboxylate + Flavin adenine dinucleotide reduced + proton | cytosol | 1.5.99.8 | RAHAQ2_RS12225 | -
Spermidine acetyltransferase | Acetyl-CoA + Spermidine => N(1)-acetylspermidinium(2+) + Coenzyme A + proton | cytosol | 2.3.1.57 | RAHAQ2_RS16180 | -
Spermidine acetyltransferase (N8) | Acetyl-CoA + Spermidine => Coenzyme A + proton + N(8)-acetylspermidinium(2+) | cytosol | 2.3.1.57, 2.6.1.29 | RAHAQ2_RS16180 | -

Genes: RAHAQ2_RS21270, RAHAQ2_RS01450, RAHAQ2_RS18200, RAHAQ2_RS04750, RAHAQ2_RS00475, RAHAQ2_RS15405, RAHAQ2_RS15410, RAHAQ2_RS19245, RAHAQ2_RS17405, RAHAQ2_RS08510, RAHAQ2_RS01555, RAHAQ2_RS19250, RAHAQ2_RS10360, RAHAQ2_RS17855, RAHAQ2_RS07665, RAHAQ2_RS08475, RAHAQ2_RS03880, RAHAQ2_RS06235, RAHAQ2_RS09520, RAHAQ2_RS08785, RAHAQ2_RS15735, RAHAQ2_RS15105, RAHAQ2_RS24445, RAHAQ2_RS00195, RAHAQ2_RS04970, RAHAQ2_RS04965, RAHAQ2_RS04870, RAHAQ2_RS17955, RAHAQ2_RS04900, RAHAQ2_RS04905, RAHAQ2_RS24220, RAHAQ2_RS11725, RAHAQ2_RS17490, RAHAQ2_RS12225, RAHAQ2_RS08520, RAHAQ2_RS08525, RAHAQ2_RS08515, RAHAQ2_RS08505, RAHAQ2_RS16180